Phytohormone action > ethylene > perception and signal transduction > receptor regulatory factor (TRP1)
Oropetium thomaeum, MapMan bin assignment (PLAZA 5.0)

Identifier: 11.5.2.3
Parent bin: Phytohormone action > ethylene > perception and signal transduction

Genes assigned to this bin (3):
- Ot_Chr1_gn30592
- Ot_Chr2_gn32323
- Ot_Chr2_gn32324
